N-acetylneuraminate metabolism in Anaerocolumna sedimenticola

Class: Amino-sugar metabolism. Proteins placed by automatic annotation (unreviewed entries).

Member: N-acylneuraminate cytidylyltransferase (EC 2.7.7.43). Genes: Ana3638_07750 (A0A6P1TMW3)
  an N-acylneuraminate + CTP = a CMP-N-acyl-beta-neuraminate + diphosphate [RHEA:11344]
